Organism: Buteo japonicus. Proteins placed by automatic annotation (unreviewed entries).

Sub-pathway: dUMP from dCTP (dUTP route)
Step 2 of 2: dUTP diphosphatase (EC 3.6.1.23). Genes: ENSBJAG00000001269.1 (A0A8B9ZAR7), ENSBJAG00000015978.1 (A0A8C0C2R4)
  dUTP + H2O = dUMP + diphosphate + H(+) [RHEA:10248]

Pathway: dUMP biosynthesis (pyrimidine metabolism) in Buteo japonicus.
